Protein Synthesis: Lysine (SMP0119473, PW120696)

Organism: Rattus norvegicus
Category: Protein Pathway
Propagated by homology from PW112932

Steps
1. L-Lysine + Adenosine triphosphate + tRNA(Lys) => Adenosine monophosphate + L-Lysyl-tRNA(Lys) + Pyrophosphate; catalyst: Lysine--tRNA ligase (Kars1); in Cytoplasm
2. L-Lysyl-tRNA(Lys) + Large 60S Ribosomal Subunit (Rattus norvegicus)_Small 40S Ribosomal Subunit (Rattus norvegicus)_mRNA (Rps18, Rack1, Rps28, Rps15a, Rps23, Rps13, Rps17, Rps15, Rps16, Rps27, Rps4x, Rps26, Rps24, Rps29, Rpsa, Rps14, Rps3, Fau, Rps11, Rps12, Rps5, Rps10, Rps20, Rps9, Rps3a, Rps7, Rps19, Rps25, Rps8, Rps2, Rps6, Rps21, Rpl6, Rpl14, Rplp2, Rpl22, Rpl27a, Rpl7, Rpl28, Rpl37a, Rpl15, Rpl34, Rpl11, Rpl32, Rpl13a, Uba52, Rpl8, Rpl37, Rpl12, Rpl23a, Rpl18, Rpl24, Rpl19, Rpl5, Rpl4, Rpl17, Rpl38, Rpl10, Rpl39, Rpl30, Rpl36a, Rpl9, Rpl27, Rpl18a, Rpl3, Rpl35, Rpl31, Rpl13, Rpl23, Rpl26, Rpl21, Rpl36, Rplp0, Rpl7a, Rpl35a, Rpl41, Rpl10a, Rplp1, Rpl29) => L-Lysyl-tRNA(Lys)_Large 60S Ribosomal Subunit (Rattus norvegicus)_Small 40S Ribosomal Subunit (Rattus norvegicus)_mRNA (Rps18, Rack1, Rps28, Rps15a, Rps23, Rps13, Rps17, Rps15, Rps16, Rps27, Rps4x, Rps26, Rps24, Rps29, Rpsa, Rps14, Rps3, Fau, Rps11, Rps12, Rps5, Rps10, Rps20, Rps9, Rps3a, Rps7, Rps19, Rps25, Rps8, Rps2, Rps6, Rps21, Rpl6, Rpl14, Rplp2, Rpl22, Rpl27a, Rpl7, Rpl28, Rpl37a, Rpl15, Rpl34, Rpl11, Rpl32, Rpl13a, Uba52, Rpl8, Rpl37, Rpl12, Rpl23a, Rpl18, Rpl24, Rpl19, Rpl5, Rpl4, Rpl17, Rpl38, Rpl10, Rpl39, Rpl30, Rpl36a, Rpl9, Rpl27, Rpl18a, Rpl3, Rpl35, Rpl31, Rpl13, Rpl23, Rpl26, Rpl21, Rpl36, Rplp0, Rpl7a, Rpl35a, Rpl41, Rpl10a, Rplp1, Rpl29); in Cytoplasm

Linked pathways
Lysine Biosynthesis via L-Lysine

Proteins
40S ribosomal protein S7 (Rps7, P62083); 40S ribosomal protein S8 (Rps8, P62243); 40S ribosomal protein S6 (Rps6, P62755); 40S ribosomal protein S5 (Rps5, P24050); 40S ribosomal protein S12 (Rps12, P63324); 40S ribosomal protein S11 (Rps11, P62282); 40S ribosomal protein S10 (Rps10, P63326); 40S ribosomal protein S9 (Rps9, P29314); 40S ribosomal protein S2 (Rps2, P27952); 60S ribosomal protein L9 (Rpl9, P17077); 60S ribosomal protein L10a (Rpl10a, P62907); 60S ribosomal protein L8 (Rpl8, P62919); 60S ribosomal protein L7 (Rpl7, P05426); 60S ribosomal protein L12 (Rpl12, P23358); 40S ribosomal protein S4, X isoform (Rps4x, P62703); 60S ribosomal protein L11 (Rpl11, P62914); 40S ribosomal protein S3 (Rps3, P62909); 40S ribosomal protein S3a (Rps3a, P49242); 60S ribosomal protein L10 (Rpl10, Q6PDV7); Lysine--tRNA ligase (Kars1, Q5XIM7); 60S ribosomal protein L15 (Rpl15, P61314); 60S ribosomal protein L14 (Rpl14, Q63507); 60S ribosomal protein L13a (Rpl13a, P35427); 60S ribosomal protein L13 (Rpl13, P41123); 60S ribosomal protein L19 (Rpl19, P84100); 60S ribosomal protein L17 (Rpl17, P24049); 60S ribosomal protein L18 (Rpl18, P12001); 60S ribosomal protein L18a (Rpl18a, P62718); 60S ribosomal protein L36a (Rpl36a, P83883); 40S ribosomal protein S29 (Rps29, P62275); 60S ribosomal protein L37a (Rpl37a, D4AAZ6); 40S ribosomal protein SA (Rpsa, P38983); 60S ribosomal protein L36 (Rpl36, P39032); 40S ribosomal protein S30 (Fau, P62864); 40S ribosomal protein S28 (Rps28, P62859); 60S ribosomal protein L39 (Rpl39, P62893); 60S ribosomal protein L38 (Rpl38, P63174); Ubiquitin-60S ribosomal protein L40 (Uba52, P62986); 60S ribosomal protein L37 (Rpl37, P61928); Receptor of activated protein C kinase 1 (Rack1, P63245); 60S acidic ribosomal protein P1 (Rplp1, P19944); 60S ribosomal protein L4 (Rpl4, P50878); 60S ribosomal protein L3 (Rpl3, P21531); 60S acidic ribosomal protein P2 (Rplp2, P02401); 60S ribosomal protein L41 (Rpl41, P62948); 60S acidic ribosomal protein P0 (Rplp0, P19945); 60S ribosomal protein L7a (Rpl7a, P62425); 60S ribosomal protein L6 (Rpl6, P21533); 60S ribosomal protein L5 (Rpl5, P09895); 60S ribosomal protein L23 (Rpl23, P62832); 60S ribosomal protein L23a (Rpl23a, P62752); 40S ribosomal protein S15a (Rps15a, P62246); 60S ribosomal protein L21 (Rpl21, P20280); 40S ribosomal protein S13 (Rps13, P62278); 40S ribosomal protein S15 (Rps15, P62845); 60S ribosomal protein L22 (Rpl22, P47198); 40S ribosomal protein S14 (Rps14, P13471); 60S ribosomal protein L27 (Rpl27, P61354); 60S ribosomal protein L27a (Rpl27a, P18445); 40S ribosomal protein S19 (Rps19, P17074); 60S ribosomal protein L24 (Rpl24, P83732); 40S ribosomal protein S16 (Rps16, P62250); 40S ribosomal protein S18 (Rps18, P62271); 60S ribosomal protein L26 (Rpl26, P12749); 40S ribosomal protein S17 (Rps17, P04644); 60S ribosomal protein L30 (Rpl30, P62890); 40S ribosomal protein S24 (Rps24, P62850); 60S ribosomal protein L28 (Rpl28, P17702); 40S ribosomal protein S21 (Rps21, P05765); 40S ribosomal protein S20 (Rps20, P60868); 40S ribosomal protein S23 (Rps23, P62268); 60S ribosomal protein L29 (Rpl29, P25886); 60S ribosomal protein L35 (Rpl35, P17078); 60S ribosomal protein L32 (Rpl32, P62912); 60S ribosomal protein L31 (Rpl31, P62902); 40S ribosomal protein S25 (Rps25, P62853); 60S ribosomal protein L35a (Rpl35a, P04646); 40S ribosomal protein S27 (Rps27, Q71TY3); 60S ribosomal protein L34 (Rpl34, P11250); 40S ribosomal protein S26 (Rps26, P62856)

Metabolites
Adenosine monophosphate; Adenosine triphosphate; L-Lysine; Pyrophosphate

Description
Protein synthesis is an essential life process that builds the important large amino acid macromolecules that function as enzymes, antibodies, and cellular structural components. Although synthesis begins with the transcription of DNA into RNA, this pathway depicts the reactions that occur during translation. Transcribed messenger RNA (mRNA), which contains the genetic code to direct protein synthesis, is transported out of the nucleus and becomes bound to ribosomes in the cytoplasm or endoplasmic reticulum. The amino acids required to assemble polypeptide chains are delivered to the ribosomes using transfer RNA (tRNA). Each tRNA molecule has both a binding site for a specific amino acid and a three-nucleotide sequence called the anticodon that forms three complementary base pairs with an mRNA codon. Charging or loading the appropriate amino acid onto its tRNA is carried out by an aminoacyl-tRNA synthetase (aaRS or ARS), also called tRNA-ligase. This enzyme catalyzes the esterification of an amino acid to one of all its compatible tRNAs to form an aminoacyl-tRNA. Each of the twenty amino acids has a corresponding aa-tRNA made by a specific aminoacyl-tRNA synthetase. Ribosomes match the anticodons of the charged tRNA molecules with successive codons of the mRNA. After a match is found, the ribosome transfers the amino acid from the matching tRNA onto the growing peptide chain via a reaction termed peptide condensation, and the tRNAs, no longer carrying amino acids, are released.

References
PMID 1520347, PMID 15489334, PMID 6355773, PMID 7575549, PMID 15684048, PMID 22673903, PMID 3624282, PMID 3117543, PMID 8828793, PMID 398910, PMID 2748341, PMID 3624274, PMID 7654221, PMID 1610349, PMID 2227441, PMID 8607874, PMID 8780716, PMID 1599472